Tricarboxylic acid cycle in Fonticula alba

Class: Carbohydrate metabolism. Proteins placed by automatic annotation (unreviewed entries).

Sub-pathway: succinate from succinyl-CoA (ligase route)
Step 1 of 1: succinate--CoA ligase (ADP-forming) (EC 6.2.1.5). Genes: H696_05923 (A0A058Z0H9), H696_03012 (A0A058ZB54)
  succinate + ATP + CoA = succinyl-CoA + ADP + phosphate [RHEA:17661]

Sub-pathway: fumarate from succinate (eukaryal route)
Step 1 of 1: succinate dehydrogenase (EC 1.3.5.1). Genes: H696_01930 (A0A058ZAN5)
  a quinone + succinate = fumarate + a quinol [RHEA:40523]

Not placed at a step:
Other members. Genes: H696_06052 (A0A058YZW7), H696_02516 (A0A058ZCA4)
